# External stimuli response > virus > virus movement > plasmodesmal protein (PDLP)

Organism: Lonicera japonica
Source: MapMan bin assignment (PLAZA 5.0)

Genes assigned to this bin (8):
Lj2A1143T50 Lj2C44G24 Lj2C520T4 Lj3C648T4 Lj4P260T22 Lj6C622T2 Lj6C739T6 Lj9A567T70

Identifier: 26.11.1.1
Parent bin: External stimuli response > virus > virus movement
